Organism: Sisymbrium irio
Source: PlantRegMap
Method: promoter scan with the factor's binding motif, no further support

Genes with the motif in their promoter (1668):
676763198, 676782428, 676727026, 676716998, 676738880, 676705918, 676755794, 676768972, 676726472, 676771914, 676729732, 676705988, 676745444, 676783194, 676715474, 676722392, 676714238, 676727230, 676787466, 676788116, 676712938, 676750786, 676726924, 676698694, 676768632,
676793108, 676737906, 676724174, 676717636, 676762604, 676697060, 676741138, 676752688, 676781320, 676727984, 676755422, 676729232, 676699674, 676755938, 676777316, 676759312, 676788112, 676764808, 676765388, 676748106, 676757088, 676712702, 676741876, 676752696, 676746846,
676736690, 676768250, 676711916, 676715546, 676789668, 676779740, 676769638, 676772180, 676751894, 676749958, 676766022, 676770388, 676792788, 676748680, 676702414, 676708060, 676703544, 676739060, 676726400, 676704594, 676715948, 676749338, 676789198, 676703986, 676754144,
676727668, 676706250, 676735658, 676697530, 676729662, 676710370, 676767622, 676784686, 676771502, 676748260, 676765744, 676707210, 676755460, 676763802, 676705866, 676761034, 676735398, 676696152, 676729820, 676721930, 676756774, 676789116, 676728928, 676741656, 676766216,
676762142, 676704472, 676715524, 676749576, 676734976, 676749084, 676737400, 676784656, 676789404, 676769094, 676753760, 676710584, 676766196, 676754330, 676764486, 676776244, 676728100, 676794784, 676733484, 676778846, 676753132, 676703038, 676786288, 676744288, 676747504,
676780976, 676772134, 676766296, 676773626, 676771236, 676717292, 676784916, 676774566, 676748276, 676768038, 676785750, 676733308, 676712476, 676728630, 676772026, 676752514, 676734292, 676774756, 676714304, 676791912, 676719592, 676791034, 676793916, 676771938, 676759184,
676744120, 676742168, 676777950, 676792456, 676786588, 676778936, 676777480, 676771812, 676736420, 676759696, 676785292, 676716780, 676720712, 676733562, 676780226, 676709488, 676715042, 676775522, 676712550, 676747274, 676776130, 676750280, 676730110, 676772798, 676740388,
676727764, 676763084, 676754994, 676730590, 676718888, 676731952, 676781482, 676791194, 676748314, 676713676, 676750636, 676773044, 676783346, 676767560, 676727538, 676788760, 676703704, 676743022, 676709248, 676779326, 676739856, 676720116, 676750876, 676738668, 676759556,
676792698, 676716040, 676699458, 676735086, 676782058, 676777432, 676718876, 676760892, 676711482, 676748902, 676722976, 676790834, 676749670, 676742734, 676781168, 676764424, 676760192, 676755040, 676787396, 676790356, 676792482, 676784742, 676731440, 676780022, 676786938,
676793638, 676736538, 676755948, 676734512, 676772608, 676710976, 676792574, 676757132, 676735854, 676746848, 676789222, 676728522, 676785768, 676744832, 676780840, 676791036, 676720004, 676754970, 676705408, 676719340, 676723716, 676717892, 676747984, 676748852, 676740404,
676702896, 676746356, 676762508, 676718628, 676765142, 676765326, 676724150, 676773248, 676771432, 676791930, 676779870, 676746134, 676787238, 676723912, 676754584, 676751812, 676752258, 676779498, 676781178, 676758114, 676768186, 676743280, 676776200, 676703728, 676781460,
676770910, 676702994, 676712490, 676791188, 676772762, 676712412, 676712068, 676726108, 676772442, 676714646, 676748980, 676725232, 676745392, 676708458, 676740836, 676723380, 676776976, 676776462, 676746866, 676718280, 676748228, 676794786, 676729030, 676717474, 676732234,
676709246, 676761596, 676710816, 676752092, 676785238, 676786598, 676774710, 676756566, 676747968, 676720924, 676727650, 676792974, 676743920, 676713932, 676726678, 676723106, 676731316, 676733486, 676785726, 676773632, 676707952, 676722510, 676751084, 676763090, 676763790,
676749724, 676707456, 676706940, 676761302, 676730394, 676728524, 676779312, 676788064, 676769468, 676741490, 676698884, 676699186, 676704178, 676707016, 676773276, 676740744, 676777854, 676768372, 676780570, 676743610, 676726732, 676718806, 676716012, 676706636, 676727214,
676710968, 676760312, 676772284, 676786734, 676759356, 676753484, 676779382, 676701624, 676750854, 676739274, 676775700, 676782102, 676789076, 676756312, 676782426, 676737984, 676761908, 676715682, 676759612, 676762784, 676776486, 676788948, 676750088, 676704478, 676790180,
676712150, 676704298, 676775854, 676710724, 676719434, 676741004, 676702728, 676743272, 676698990, 676721302, 676723394, 676732920, 676761480, 676707866, 676707848, 676718484, 676794926, 676746010, 676725466, 676737246, 676741112, 676766270, 676730038, 676764946, 676742270,
676763628, 676781338, 676780088, 676792576, 676738510, 676779590, 676757434, 676762298, 676754196, 676788082, 676788780, 676789200, 676758524, 676794870, 676786936, 676713672, 676725362, 676731458, 676750874, 676735296, 676764664, 676728278, 676793080, 676758404, 676793066,
676751776, 676761270, 676724812, 676742776, 676708530, 676747488, 676729144, 676755210, 676723130, 676721688, 676763518, 676739574, 676742950, 676717220, 676747514, 676717350, 676757660, 676782262, 676735064, 676786870, 676733288, 676769476, 676718552, 676741116, 676727976,
676753398, 676768202, 676743906, 676782554, 676776136, 676738908, 676706676, 676773284, 676751070, 676728070, 676743598, 676735152, 676730306, 676714948, 676728964, 676776276, 676780818, 676766290, 676764502, 676715740, 676744270, 676776096, 676736252, 676711050, 676741038,
676734690, 676742526, 676734174, 676703298, 676787912, 676698144, 676764344, 676750180, 676788976, 676756212, 676748386, 676791932, 676746748, 676716912, 676780092, 676735778, 676793106, 676792538, 676714678, 676724890, 676707454, 676704960, 676780074, 676734360, 676723104,
676732880, 676786540, 676701022, 676757074, 676707870, 676710754, 676783782, 676715112, 676764454, 676785772, 676712424, 676741948, 676783608, 676729690, 676725712, 676786266, 676709492, 676707294, 676739148, 676740540, 676745482, 676711840, 676728498, 676758654, 676762206,
676747328, 676717976, 676707422, 676714884, 676765764, 676782184, 676746426, 676792716, 676725028, 676717966, 676785566, 676728716, 676765538, 676744966, 676776082, 676711798, 676708312, 676758826, 676761000, 676724520, 676764548, 676768890, 676757052, 676759618, 676710776,
676728692, 676760256, 676729212, 676766186, 676702218, 676759650, 676790754, 676703486, 676714694, 676782674, 676741654, 676768174, 676755658, 676754272, 676767880, 676789854, 676759938, 676736240, 676791252, 676767318, 676741684, 676780904, 676769790, 676792940, 676743996,
676795030, 676731732, 676791714, 676737230, 676758100, 676746324, 676780096, 676709332, 676731472, 676778474, 676721592, 676735750, 676781684, 676772368, 676768844, 676716818, 676770474, 676735138, 676772132, 676722526, 676782346, 676761014, 676742778, 676790836, 676727436,
676731570, 676739586, 676737368, 676794572, 676766640, 676787136, 676702590, 676751440, 676702954, 676742736, 676785120, 676719420, 676731546, 676751566, 676742564, 676700480, 676735732, 676706456, 676728588, 676789258, 676767494, 676788344, 676704764, 676793168, 676749146,
676767580, 676777476, 676702312, 676795026, 676743284, 676709238, 676778024, 676753520, 676766192, 676739100, 676766938, 676760904, 676739424, 676773168, 676723188, 676777744, 676787810, 676733276, 676785404, 676745418, 676728804, 676786934, 676757168, 676791408, 676767186,
676790422, 676705948, 676743274, 676725458, 676728800, 676784506, 676779930, 676771714, 676751842, 676758884, 676710658, 676792092, 676748154, 676778508, 676716514, 676765144, 676750274, 676744936, 676736644, 676755914, 676727382, 676739680, 676767992, 676735026, 676702378,
676743508, 676713898, 676751198, 676719086, 676755958, 676721590, 676790278, 676723880, 676711414, 676756124, 676751602, 676708404, 676729710, 676744032, 676732406, 676756546, 676747502, 676752784, 676706276, 676788840, 676741054, 676706578, 676711416, 676786600, 676746032,
676762244, 676777774, 676758702, 676792422, 676697252, 676782162, 676794020, 676750750, 676726614, 676723490, 676724854, 676762268, 676725236, 676793198, 676733594, 676751416, 676716072, 676795022, 676720570, 676707274, 676714926, 676786542, 676741666, 676744498, 676745614,
676750824, 676717916, 676727446, 676782852, 676723302, 676751420, 676786890, 676742232, 676789826, 676748128, 676717562, 676744372, 676716980, 676787340, 676734224, 676786078, 676757740, 676755612, 676706462, 676736898, 676770090, 676759792, 676783780, 676791486, 676719984,
676781132, 676739858, 676758390, 676754490, 676752096, 676757302, 676764778, 676792424, 676757628, 676779348, 676744844, 676765466, 676751748, 676793626, 676710586, 676760458, 676791104, 676774538, 676721336, 676709876, 676745232, 676742716, 676785356, 676760712, 676729274,
676730994, 676727240, 676763306, 676715034, 676711598, 676705270, 676726050, 676784706, 676732734, 676717730, 676727374, 676715310, 676710560, 676772150, 676741904, 676730742, 676723448, 676790704, 676751924, 676732372, 676782646, 676742566, 676753792, 676748990, 676707754,
676701708, 676792018, 676744724, 676751858, 676753738, 676723714, 676786354, 676739630, 676718066, 676784432, 676707662, 676745758, 676721780, 676766166, 676751284, 676711118, 676756624, 676745216, 676729660, 676754054, 676728228, 676760202, 676792220, 676758728, 676774684,
676739308, 676710906, 676750262, 676737274, 676723966, 676751672, 676750628, 676790734, 676784374, 676744576, 676766578, 676759952, 676722210, 676789878, 676711394, 676790036, 676703862, 676726216, 676729130, 676724430, 676715582, 676737688, 676706160, 676768304, 676744352,
676792214, 676753762, 676778032, 676735748, 676708408, 676765436, 676714860, 676780138, 676779842, 676754314, 676784320, 676764938, 676713944, 676793628, 676777684, 676731222, 676709102, 676781718, 676705882, 676736938, 676732914, 676753290, 676763208, 676709320, 676762588,
676762830, 676748196, 676742528, 676722466, 676758300, 676710628, 676702040, 676761230, 676760952, 676784792, 676787482, 676770064, 676746430, 676731580, 676762168, 676751422, 676786738, 676737572, 676715652, 676761456, 676733606, 676761012, 676742928, 676756178, 676728020,
676789114, 676747912, 676778482, 676709958, 676710792, 676732968, 676721726, 676758274, 676762892, 676749924, 676792332, 676785528, 676783116, 676758310, 676751762, 676762210, 676758808, 676728424, 676765778, 676725240, 676781908, 676697228, 676702008, 676757360, 676762304,
676712042, 676715996, 676703614, 676771732, 676745820, 676788132, 676726314, 676755464, 676760722, 676713042, 676770626, 676750884, 676739984, 676793428, 676743484, 676716410, 676777914, 676721674, 676739500, 676781930, 676725534, 676759156, 676723452, 676780756, 676729450,
676765826, 676734018, 676758216, 676761022, 676756768, 676787532, 676740052, 676708258, 676712686, 676763722, 676736358, 676729066, 676727264, 676762208, 676729572, 676723304, 676751608, 676780094, 676759514, 676733234, 676734756, 676713210, 676720728, 676729406, 676728684,
676749050, 676759860, 676744494, 676773762, 676710722, 676703878, 676780974, 676725282, 676716226, 676741062, 676714268, 676713222, 676704134, 676761948, 676721702, 676765568, 676709490, 676765082, 676768122, 676743624, 676706228, 676707212, 676780628, 676784820, 676730108,
676749138, 676711204, 676765168, 676736934, 676720710, 676729012, 676747844, 676760500, 676743126, 676750302, 676778510, 676755222, 676763936, 676777182, 676752530, 676714444, 676784674, 676757312, 676719104, 676726682, 676725358, 676751212, 676709096, 676765776, 676706922,
676737548, 676743358, 676763060, 676782214, 676724670, 676754478, 676725048, 676788336, 676717196, 676705062, 676782188, 676742604, 676739864, 676783702, 676776280, 676773934, 676735774, 676740834, 676770606, 676719102, 676712588, 676747334, 676706262, 676739196, 676737506,
676712456, 676778392, 676732382, 676710730, 676785398, 676760340, 676767498, 676753418, 676770752, 676707258, 676713900, 676786362, 676700220, 676741354, 676735202, 676749128, 676779396, 676784436, 676777796, 676762786, 676730450, 676765458, 676714074, 676729918, 676755034,
676720192, 676708560, 676705620, 676740660, 676762082, 676779660, 676732478, 676789432, 676747256, 676722614, 676782936, 676731210, 676729488, 676713398, 676778100, 676745010, 676775502, 676777200, 676777470, 676721012, 676712324, 676759292, 676709976, 676783282, 676779364,
676727424, 676769332, 676720814, 676773212, 676728004, 676733140, 676762706, 676723534, 676723948, 676776922, 676761350, 676790270, 676769066, 676793064, 676768160, 676756936, 676792938, 676775332, 676792676, 676759726, 676734528, 676758212, 676722856, 676750374, 676773956,
676713922, 676759634, 676733714, 676720586, 676733536, 676777510, 676761290, 676788998, 676779914, 676740146, 676739202, 676740454, 676794800, 676749452, 676763520, 676726680, 676757774, 676768144, 676753518, 676724570, 676740150, 676739044, 676729692, 676712794, 676778090,
676725482, 676736106, 676777558, 676728674, 676699586, 676781420, 676697112, 676704540, 676748252, 676745778, 676777546, 676761124, 676773226, 676764422, 676745344, 676744350, 676787672, 676723814, 676759576, 676773736, 676729970, 676786882, 676721092, 676723508, 676781708,
676730484, 676721968, 676698394, 676727220, 676718050, 676737416, 676786554, 676745474, 676721560, 676708078, 676726982, 676794258, 676728214, 676791432, 676750112, 676713080, 676711148, 676743054, 676756228, 676730672, 676760766, 676727064, 676717258, 676744006, 676749846,
676722078, 676728748, 676761430, 676721166, 676794618, 676775618, 676727758, 676786884, 676778328, 676712570, 676750856, 676726204, 676723588, 676732354, 676705774, 676780480, 676790138, 676757522, 676707556, 676792600, 676744722, 676786364, 676794756, 676703248, 676788072,
676759116, 676724222, 676793176, 676766576, 676779068, 676736746, 676717498, 676786682, 676748932, 676737222, 676706920, 676752294, 676778210, 676706810, 676729756, 676703604, 676766526, 676785608, 676730114, 676748118, 676738850, 676742456, 676732830, 676779466, 676739682,
676710514, 676759416, 676699222, 676779376, 676714690, 676775620, 676763914, 676708414, 676734838, 676761608, 676779106, 676750784, 676789160, 676785262, 676776670, 676740352, 676785752, 676776826, 676767682, 676788612, 676710782, 676730008, 676725014, 676732308, 676745640,
676709378, 676742462, 676736190, 676706444, 676723620, 676739988, 676719370, 676759010, 676755416, 676773222, 676794246, 676784928, 676727150, 676716994, 676753678, 676726414, 676795024, 676725280, 676782104, 676741414, 676732548, 676791910, 676749118, 676762106, 676762802,
676742244, 676794668, 676781284, 676767936, 676728538, 676702920, 676766184, 676782088, 676733286, 676772868, 676739694, 676708234, 676711174, 676720262, 676738570, 676753408, 676767326, 676758248, 676739650, 676722002, 676720602, 676787424, 676716928, 676763804, 676719940,
676709442, 676728718, 676770640, 676711546, 676741114, 676757284, 676736846, 676792658, 676752516, 676703182, 676702574, 676730736, 676706056, 676758906, 676758892, 676784408, 676724422, 676757498, 676751216, 676762182, 676736638, 676714960, 676699782, 676769368, 676730648,
676712272, 676735328, 676786754, 676724856, 676760782, 676722026, 676723506, 676733148, 676720686, 676737592, 676793424, 676762808, 676729022, 676783016, 676783574, 676734726, 676787498, 676705912, 676707876, 676766082, 676783778, 676759360, 676724476, 676725130, 676768932,
676775080, 676758882, 676775692, 676754838, 676712870, 676705656, 676755548, 676726656, 676725516, 676784300, 676755342, 676756022, 676772256, 676733352, 676759968, 676785652, 676715068, 676760830, 676735828, 676751752, 676707392, 676783308, 676763828, 676730848, 676703354,
676784150, 676787166, 676730992, 676765514, 676711746, 676781038, 676792178, 676771078, 676751576, 676750764, 676774708, 676752548, 676747862, 676757322, 676735342, 676755304, 676784554, 676745800, 676723174, 676764272, 676786740, 676757152, 676730298, 676729556, 676764358,
676756580, 676781960, 676748724, 676775944, 676735836, 676749190, 676765766, 676779872, 676745412, 676747330, 676730358, 676745266, 676760070, 676732282, 676752192, 676776406, 676792006, 676709272, 676790794, 676711040, 676723154, 676786226, 676709626, 676767834, 676730032,
676712738, 676760784, 676736614, 676780606, 676732596, 676763670, 676777306, 676705362, 676783862, 676792564, 676766384, 676746068, 676705596, 676773508, 676708272, 676758922, 676792758, 676726712, 676707824, 676754332, 676696786, 676786954, 676768532, 676735522, 676777114,
676782522, 676708536, 676711108, 676747472, 676752112, 676720218, 676758818, 676744360, 676739982, 676752700, 676698654, 676708306, 676714704, 676759688, 676727108, 676777956, 676723340, 676762686, 676744826, 676733258, 676727180, 676730474, 676715066, 676746882, 676710102,
676764512, 676718078, 676771320, 676735102, 676771596, 676748968, 676748958, 676754424, 676773424, 676791466, 676754000, 676767026, 676727182, 676781158, 676731894, 676760530, 676707560, 676772194, 676749518, 676730300, 676775772, 676724162, 676737732, 676730850, 676779860,
676744144, 676772350, 676737682, 676710112, 676758174, 676779672, 676722590, 676764860, 676747064, 676771508, 676765508, 676737326, 676718704, 676780848, 676773634, 676789360, 676788762, 676789306, 676749444, 676759744, 676763544, 676729884, 676760038, 676743644, 676707268,
676766074, 676734644, 676752860, 676737970, 676766238, 676775352, 676731832, 676704684, 676722212, 676728922, 676741740, 676752380, 676790354, 676793902, 676770326, 676733300, 676726390, 676764920, 676733578, 676784676, 676732312, 676758828, 676721352, 676751834, 676743526,
676781422, 676743282, 676751374, 676732794, 676792058, 676733530, 676712642, 676736316, 676767408, 676736162, 676720230, 676785266, 676786254, 676744300, 676719366, 676726060, 676781964, 676761918, 676754556, 676721782, 676772444, 676703952, 676765084, 676752366, 676767232,
676721208, 676751574, 676706724, 676776194, 676759606, 676765390, 676769764, 676752220, 676754458, 676764986, 676718102, 676743998, 676773286, 676785932, 676789860, 676762532, 676793020, 676787650, 676716362, 676769062, 676737944, 676736158, 676753730, 676782356, 676709220,
676762708, 676723458, 676759544, 676750624, 676771734, 676789934, 676781298, 676728736, 676778770, 676753062, 676758530, 676789316, 676734822, 676771080, 676766110, 676751744, 676790594, 676701592, 676742290, 676722498, 676794464, 676771230, 676721078, 676727344, 676727416,
676784918, 676749360, 676746218, 676742376, 676774044, 676732284, 676716864, 676751720, 676728820, 676718232, 676732822, 676743814, 676735304, 676776624, 676711400, 676742562, 676739614, 676766040

Regulon: 676759068 targets
